L-histidine degradation into L-glutamate in Psychrosphaera haliotis

Class: Amino-acid degradation. Proteins placed by automatic annotation (unreviewed entries).

Sub-pathway: N-formimidoyl-L-glutamate from L-histidine
Step 1 of 3: histidine ammonia-lyase (EC 4.3.1.3). Genes: hutH (GNP35_09210, A0A6N8FCD0)
  L-histidine = trans-urocanate + NH4(+) [RHEA:21232]
Step 2 of 3: urocanate hydratase (EC 4.2.1.49). Genes: hutU (GNP35_09205, A0A6N8FAW7)
  4-imidazolone-5-propanoate = trans-urocanate + H2O [RHEA:13101]
